A KEGG organism pathway
Organism: Erysipelothrix larvae (Prokaryotes > Bacteria > other Bacillota > Erysipelothrix)
Genes are placed on KEGG's reference pathway by orthology. The organism may not use every step.

Reactions:
Catechol => 2-Hydroxymuconate semialdehyde. Catechol + Oxygen <=> 2-Hydroxymuconate semialdehyde (R00816, EC 1.13.11.2). Catalysed by catechol 2,3-dioxygenase: AOC36_07120.
Acetoacetyl-CoA => Acetyl-CoA. 2 Acetyl-CoA <=> CoA + Acetoacetyl-CoA (R00238, EC 2.3.1.9). Catalysed by acetyl-CoA C-acetyltransferase: AOC36_02430.
Glutaconyl-1-CoA => Crotonoyl-CoA. Glutaconyl-1-CoA <=> Crotonoyl-CoA + CO2 (R03028, EC 1.3.8.6, 7.2.4.5). Catalysed by carboxybiotin decarboxylase: AOC36_09185; glutaconyl-CoA/methylmalonyl-CoA decarboxylase subunit gamma: AOC36_09180.
3-Sulfocatechol => 2-Hydroxymuconate. 3-Sulfocatechol + Oxygen + H2O <=> 2-Hydroxymuconate + Sulfite (R07795, EC 1.13.11.2). Catalysed by catechol 2,3-dioxygenase: AOC36_07120.

This pathway is Benzoate degradation - Erysipelothrix larvae.
KEGG pathway erl00362
Class: Metabolism > Xenobiotics biodegradation and metabolism
